Clusters of the STRING functional association network
Organism: Chlamydomonas reinhardtii

Ubiquitin conserved site, and Regulation of PTEN localization: CHLRE_15g637100v5, CHLRE_08g382716v5, CHLRE_07g337582v5, CHLRE_02g098200v5, RPL40
Mixed, incl. G alpha (12/13) signalling events, and Small GTPase superfamily, ARF/SAR type: CHLRE_40g760197v5, CHLRE_17g714950v5, CHLRE_16g654400v5, CHLRE_16g663750v5, CHLRE_16g684250v5, CHLRE_16g683100v5, CHLRE_14g618776v5, CHLRE_13g575200v5, CHLRE_13g603300v5, CHLRE_12g503850v5, CHLRE_12g497450v5, ANK15, CHLRE_11g467525v5, CHLRE_10g448200v5, CHLRE_10g460700v5, CHLRE_09g390957v5, CHLRE_09g411751v5, CHLRE_08g363450v5, CHLRE_08g369250v5, CHLRE_08g383000v5, CHLRE_07g325717v5, NMT1, CHLRE_06g277400v5, CHLRE_06g278157v5, CHLRE_06g304650v5, CHLRE_02g087350v5, CHLRE_02g100100v5, CHLRE_02g113500v5, RJL1, CHLRE_01g009575v5, CHLRE_01g025600v5, CHLRE_01g030400v5, ARL5, ARFA1A, CGL49, ARL8, RABB1, RABL2A
Mixed, incl. Regulation of PTEN localization, and Synthesis of bile acids and bile salts via 7alpha-hydroxycholesterol: CHLRE_16g673553v5, CHLRE_07g342551v5, RPS27a, VPS25, A8IUL9_CHLRE
Mixed, incl. Small GTPase superfamily, ARF/SAR type, and G alpha (12/13) signalling events: CHLRE_40g760197v5, CHLRE_17g714950v5, CHLRE_16g654400v5, CHLRE_16g663750v5, CHLRE_16g684250v5, CHLRE_16g683100v5, CHLRE_13g575200v5, CHLRE_12g503850v5, CHLRE_12g497450v5, ANK15, CHLRE_11g467525v5, CHLRE_10g448200v5, CHLRE_10g460700v5, CHLRE_09g390957v5, CHLRE_09g411751v5, CHLRE_08g363450v5, CHLRE_08g369250v5, CHLRE_08g383000v5, NMT1, CHLRE_06g277400v5, CHLRE_06g278157v5, CHLRE_06g304650v5, CHLRE_02g087350v5, CHLRE_02g113500v5, RJL1, CHLRE_01g025600v5, CHLRE_01g030400v5, ARL5, ARFA1A, CGL49, ARL8, RABB1, RABL2A
Mixed, incl. Small GTPase superfamily, ARF/SAR type, and Small GTPase: CHLRE_16g654400v5, CHLRE_16g663750v5, CHLRE_16g684250v5, CHLRE_16g683100v5, CHLRE_13g575200v5, CHLRE_12g503850v5, CHLRE_12g497450v5, ANK15, CHLRE_11g467525v5, CHLRE_10g448200v5, CHLRE_10g460700v5, CHLRE_08g363450v5, CHLRE_08g369250v5, NMT1, CHLRE_06g277400v5, CHLRE_06g278157v5, CHLRE_06g304650v5, CHLRE_02g087350v5, CHLRE_02g113500v5, RJL1, CHLRE_01g025600v5, CHLRE_01g030400v5, ARL5, ARFA1A, CGL49, ARL8, RABB1, RABL2A
Mixed, incl. Small GTPase superfamily, ARF type, and Small GTPase: CHLRE_16g654400v5, CHLRE_16g663750v5, CHLRE_16g684250v5, CHLRE_13g575200v5, CHLRE_12g503850v5, CHLRE_12g497450v5, ANK15, CHLRE_11g467525v5, CHLRE_10g448200v5, CHLRE_10g460700v5, CHLRE_08g363450v5, CHLRE_06g278157v5, CHLRE_06g304650v5, CHLRE_02g113500v5, RJL1, CHLRE_01g025600v5, CHLRE_01g030400v5, ARFA1A, CGL49, RABB1, RABL2A
Mostly uncharacterized, incl. Ras family, and Brain development: CHLRE_16g663750v5, CHLRE_16g684250v5, CHLRE_13g575200v5, CHLRE_12g497450v5, ANK15, CHLRE_11g467525v5, CHLRE_10g448200v5, CHLRE_10g460700v5, CHLRE_08g363450v5, RJL1, RABB1
Mixed, incl. Brain development, and XPA domain superfamily: CHLRE_16g663750v5, ANK15, CHLRE_10g460700v5, CHLRE_08g363450v5, RABB1
Mixed, incl. Small GTPase superfamily, ARF type, and Phosphatidylinositol kinase: CHLRE_06g278157v5, CHLRE_06g304650v5, CHLRE_01g030400v5, ARFA1A, CGL49, RABL2A
Mixed, incl. The phototransduction cascade, and Signal recognition particle receptor beta subunit: CHLRE_08g369250v5, NMT1, CHLRE_06g277400v5, ARL5, ARL8
Mixed, incl. MAP2K and MAPK activation, and MAP kinase activity: CHLRE_17g704000v5, CHLRE_17g733100v5, MAPK4, MAPKKK13, CHLRE_13g563733v5, CHLRE_13g589750v5, CHLRE_12g512650v5, CHLRE_12g545950v5, MKP1, CHLRE_06g251050v5, CHLRE_06g278153v5, CHLRE_02g087750v5, MAPKKK8, CHLRE_02g099750v5, CHLRE_01g036700v5, CHLRE_01g046052v5, MAPKK1, MAPK6, MFT8, FTT1, erb14, CrMPK2
Mixed, incl. MAP2K and MAPK activation, and 14-3-3 domain: CHLRE_17g704000v5, CHLRE_17g733100v5, CHLRE_13g563733v5, CHLRE_12g512650v5, CHLRE_12g545950v5, CHLRE_06g251050v5, CHLRE_06g278153v5, CHLRE_02g087750v5, CHLRE_02g099750v5, CHLRE_01g036700v5, CHLRE_01g046052v5, MAPKK1, MFT8, FTT1, erb14, CrMPK2
MAP2K and MAPK activation, and 14-3-3 domain: CHLRE_17g704000v5, CHLRE_13g563733v5, CHLRE_12g545950v5, CHLRE_02g087750v5, CHLRE_02g099750v5, MAPKK1, MFT8, FTT1, erb14, CrMPK2
MAP2K and MAPK activation, and 14-3-3 domain: CHLRE_13g563733v5, CHLRE_02g087750v5, CHLRE_02g099750v5, MFT8, erb14
Mitogen-activated protein (MAP) kinase, conserved site, and Response to amino acid: MAPK4, MAPKKK13, MKP1, MAPKKK8, MAPK6
Mixed, incl. Protein of unknown function (DUF3611), and Calcineurin-like phosphoesterase: CHLRE_17g729650v5, CHLRE_11g467759v5, CHLRE_06g264250v5, CHLRE_04g221550v5, CHLRE_03g176325v5
Mixed, incl. PA14/GLEYA domain, and Tyrosine-protein kinase, catalytic domain: CHLRE_17g734250v5, CHLRE_11g467614v5, CHLRE_11g467665v5, CHLRE_10g436800v5, CHLRE_08g371000v5, CHLRE_08g374750v5, CHLRE_07g340450v5, CHLRE_02g095111v5, CHLRE_01g014500v5, A8JAP8_CHLRE
Mixed, incl. Tyrosine-protein kinase, catalytic domain, and EGF-like calcium-binding, conserved site: CHLRE_17g734250v5, CHLRE_11g467614v5, CHLRE_07g340450v5, CHLRE_02g095111v5, CHLRE_01g014500v5
Ubiquitin conjugation factor E4, and Domain Homologous to E6-AP Carboxyl Terminus with: CHLRE_13g570300v5, CHLRE_09g398350v5, CHLRE_07g312900v5, CHLRE_06g280300v5, CHLRE_02g114350v5
Mixed, incl. Positive regulation of kinase activity, and Glycoside hydrolase family 1: CHLRE_17g729600v5, CHLRE_16g667900v5, CHLRE_10g424350v5, CHLRE_10g451752v5, CHLRE_09g401850v5, CHLRE_09g401800v5, CHLRE_09g389949v5, CHLRE_09g400886v5, CHLRE_08g363350v5, CHLRE_08g363367v5, CHLRE_07g320850v5, CHLRE_07g354550v5, MOT36, CHLRE_03g171050v5, CHLRE_02g113350v5, CHLRE_02g141886v5, CHLRE_01g001200v5
Mixed, incl. Signal complex assembly, and Protein tyrosine phosphatase, catalytic domain: CHLRE_17g729600v5, CHLRE_16g667900v5, CHLRE_10g424350v5, CHLRE_10g451752v5, CHLRE_09g389949v5, CHLRE_08g363350v5, CHLRE_08g363367v5, CHLRE_07g354550v5, CHLRE_02g113350v5, CHLRE_02g141886v5, CHLRE_01g001200v5
Mixed, incl. Signal complex assembly, and Protein tyrosine phosphatase, catalytic domain: CHLRE_10g451752v5, CHLRE_09g389949v5, CHLRE_08g363350v5, CHLRE_07g354550v5, CHLRE_02g141886v5, CHLRE_01g001200v5
Transmembrane receptor protein kinase activity, and Glycoside hydrolase family 1: CHLRE_09g401850v5, CHLRE_09g401800v5, CHLRE_09g400886v5, CHLRE_07g320850v5, MOT36, CHLRE_03g171050v5
Mixed, incl. Cullin family protein binding, and Cullin: CUL3, CHLRE_13g563400v5, CHLRE_12g487400v5, CHLRE_12g510150v5, CHLRE_10g433450v5, CHLRE_07g324050v5, CHLRE_07g347900v5, CHLRE_07g349850v5, CHLRE_06g269400v5, CHLRE_06g278223v5, CHLRE_06g280350v5, CHLRE_03g158850v5, CHLRE_03g177053v5, A8IDM5_CHLRE, SKP1, RBX1
SCF ubiquitin ligase complex, and Cullin: CUL3, CHLRE_12g510150v5, CHLRE_10g433450v5, CHLRE_07g324050v5, CHLRE_06g269400v5, CHLRE_06g280350v5, CHLRE_03g177053v5, A8IDM5_CHLRE, SKP1, RBX1
SCF ubiquitin ligase complex: CUL3, CHLRE_12g510150v5, CHLRE_06g280350v5, SKP1, RBX1
Mixed, incl. Cell-cell adhesion, and UMP salvage: CHLRE_17g727801v5, CHLRE_17g747497v5, CHLRE_16g693400v5, CHLRE_16g692750v5, CHLRE_16g669700v5, CHLRE_16g685250v5, CHLRE_16g681850v5, SECY1, CHLRE_14g609202v5, CHLRE_14g613750v5, CHLRE_14g619050v5, CHLRE_13g571950v5, CHLRE_13g573800v5, CHLRE_13g590300v5, CHLRE_13g590650v5, CHLRE_12g516150v5, CHLRE_12g559300v5, CHLRE_11g467637v5, CHLRE_11g467778v5, CHLRE_11g467600v5, CHLRE_11g477200v5, CHLRE_10g425350v5, CHLRE_09g402402v5, CHLRE_09g409901v5, CHLRE_08g363000v5, CHLRE_07g325724v5, CHLRE_07g334150v5, CHLRE_06g280250v5, CHLRE_05g239300v5, CHLRE_03g150900v5, CHLRE_03g184200v5, CHLRE_03g186850v5, CHLRE_03g198550v5, DNJ9, CHLRE_01g052601v5, A8J996_CHLRE
Mixed, incl. Cell-cell adhesion, and Phosphoribulokinase/uridine kinase: CHLRE_17g727801v5, CHLRE_16g693400v5, CHLRE_16g692750v5, CHLRE_16g681850v5, SECY1, CHLRE_14g619050v5, CHLRE_13g571950v5, CHLRE_13g573800v5, CHLRE_13g590300v5, CHLRE_13g590650v5, CHLRE_12g516150v5, CHLRE_12g559300v5, CHLRE_11g467637v5, CHLRE_11g477200v5, CHLRE_09g402402v5, CHLRE_09g409901v5, CHLRE_08g363000v5, CHLRE_06g280250v5, CHLRE_03g184200v5, DNJ9, CHLRE_01g052601v5
Cell-cell adhesion, and Phosphoribulokinase/uridine kinase: CHLRE_17g727801v5, CHLRE_16g693400v5, CHLRE_16g692750v5, CHLRE_16g681850v5, CHLRE_13g573800v5, CHLRE_13g590300v5, CHLRE_13g590650v5, CHLRE_12g559300v5, CHLRE_11g467637v5, CHLRE_11g477200v5, CHLRE_09g402402v5, CHLRE_09g409901v5, CHLRE_08g363000v5, CHLRE_06g280250v5, CHLRE_03g184200v5
Cell-cell adhesion, and Phosphoribulokinase/uridine kinase: CHLRE_16g692750v5, CHLRE_16g681850v5, CHLRE_13g573800v5, CHLRE_13g590300v5, CHLRE_13g590650v5, CHLRE_12g559300v5, CHLRE_11g467637v5, CHLRE_11g477200v5, CHLRE_09g402402v5, CHLRE_06g280250v5
Phosphoribulokinase/uridine kinase, and Cell junction assembly: CHLRE_16g681850v5, CHLRE_13g573800v5, CHLRE_13g590300v5, CHLRE_11g467637v5, CHLRE_06g280250v5
Mixed, incl. Cell-cell signaling, and Degradation of the extracellular matrix: CHLRE_17g747497v5, CHLRE_16g669700v5, CHLRE_16g685250v5, CHLRE_14g609202v5, CHLRE_14g613750v5, CHLRE_11g467778v5, CHLRE_11g467600v5, CHLRE_10g425350v5, CHLRE_07g325724v5, CHLRE_07g334150v5, CHLRE_05g239300v5, CHLRE_03g150900v5, CHLRE_03g186850v5, CHLRE_03g198550v5, A8J996_CHLRE
Mixed, incl. Cell-cell signaling, and Pyrimidine nucleobase salvage: CHLRE_17g747497v5, CHLRE_14g613750v5, CHLRE_11g467778v5, CHLRE_10g425350v5, CHLRE_07g325724v5, CHLRE_05g239300v5, CHLRE_03g150900v5, CHLRE_03g186850v5, CHLRE_03g198550v5, A8J996_CHLRE
Cell-cell signaling, and PUA-like superfamily: CHLRE_17g747497v5, CHLRE_07g325724v5, CHLRE_03g150900v5, CHLRE_03g186850v5, A8J996_CHLRE
Mixed, incl. PGBD superfamily, and YLP motif-containing protein 1: CHLRE_16g669700v5, CHLRE_16g685250v5, CHLRE_14g609202v5, CHLRE_11g467600v5, CHLRE_07g334150v5
Mixed, incl. Basic-leucine zipper domain, and Glyco_18: CHLRE_26g756947v5, CHLRE_13g568350v5, CHLRE_13g570700v5, CHLRE_12g489000v5, CHLRE_12g509001v5, CHLRE_12g530000v5, CHLRE_11g467577v5, CHLRE_10g438850v5, CHLRE_10g454850v5, CHLRE_08g385050v5, CHLRE_06g255250v5, CHLRE_05g233304v5, CHLRE_05g238250v5, CHLRE_03g170550v5, CHLRE_03g175351v5, CHLRE_02g112400v5, CHLRE_01g051174v5, CPLD47
Basic-leucine zipper domain, and MAP kinase activity: CHLRE_13g568350v5, CHLRE_12g509001v5, CHLRE_12g530000v5, CHLRE_11g467577v5, CHLRE_10g438850v5, CHLRE_10g454850v5, CHLRE_08g385050v5, CHLRE_06g255250v5, CHLRE_05g238250v5, CHLRE_01g051174v5, CPLD47
MAP kinase activity, and Transcription factor, MADS-box superfamily: CHLRE_12g509001v5, CHLRE_12g530000v5, CHLRE_11g467577v5, CHLRE_08g385050v5, CHLRE_06g255250v5, CPLD47
Basic-leucine zipper domain: CHLRE_13g568350v5, CHLRE_10g438850v5, CHLRE_10g454850v5, CHLRE_05g238250v5, CHLRE_01g051174v5
Mixed, incl. Chitin-binding, and RF2-like transcription factor, bZIP domain: CHLRE_26g756947v5, CHLRE_13g570700v5, CHLRE_12g489000v5, CHLRE_05g233304v5, CHLRE_03g170550v5, CHLRE_03g175351v5, CHLRE_02g112400v5
